Protein glycosylation in Aurantiacibacter xanthus

Class: Protein modification. Proteins placed by automatic annotation (unreviewed entries).

Other members. Genes: D2V17_00125 (A0A3A1PHN5)
